Organism: Advenella kashmirensis WT001. Proteins placed by automatic annotation (unreviewed entries).

Member: apolipoprotein N-acyltransferase (EC 2.3.1.269). Genes: lnt (TKWG_07055, I3UA06)
  N-terminal S-1,2-diacyl-sn-glyceryl-L-cysteinyl-[lipoprotein] + a glycerophospholipid = N-acyl-S-1,2-diacyl-sn-glyceryl-L-cysteinyl-[lipoprotein] + a 2-acyl-sn-glycero-3-phospholipid + H(+) [RHEA:48228]

Pathway: lipoprotein biosynthesis (N-acyl transfer) (protein modification) in Advenella kashmirensis WT001.
